# Sulfur metabolism - Pseudomonas lalucatii
KEGG pathway plau00920
Organism: Pseudomonas lalucatii (Prokaryotes > Bacteria > other Gammaproteobacteria > Pseudomonas)
Genes are placed on KEGG's reference pathway by orthology. The organism may not use every step.
Only part of this genome's gene assignments is listed here.
Class: Metabolism > Energy metabolism

Reactions
- Sulfate <=> Adenylyl sulfate. ATP + Sulfate <=> Diphosphate + Adenylyl sulfate (R00529, EC 2.7.7.4). Catalysed by sulfate adenylyltransferase subunit 2: cysD (I0D68_13940).
- 3'-Phosphoadenylyl sulfate => Sulfite. Thioredoxin + 3'-Phosphoadenylyl sulfate <=> Thioredoxin disulfide + Sulfite + Adenosine 3',5'-bisphosphate (R02021, EC 1.8.4.8). Catalysed by phosphoadenosine phosphosulfate reductase: I0D68_18975.
- Sulfite <=> Hydrogen sulfide. Hydrogen sulfide + 3 NADP+ + 3 H2O <=> Sulfite + 3 NADPH + 3 H+ (R00858, EC 1.8.1.2). Catalysed by sulfite reductase (NADPH) hemoprotein beta-component: I0D68_19560.
- O-Acetyl-L-serine + Hydrogen sulfide => L-Cysteine. O-Acetyl-L-serine + Hydrogen sulfide <=> L-Cysteine + Acetate (R00897, EC 2.5.1.47). Catalysed by cysteine synthase: I0D68_02540, I0D68_20550.
- 3'-Phosphoadenylyl sulfate => Adenylyl sulfate. 3'-Phosphoadenylyl sulfate + H2O <=> Adenylyl sulfate + Orthophosphate (R00508, EC 3.1.3.7). Catalysed by 3'(2'), 5'-bisphosphate nucleotidase: cysQ (I0D68_07870).
- S,S-Dimethyl-beta-propiothetin => 3-Hydroxypropanoate + Dimethyl sulfide. S,S-Dimethyl-beta-propiothetin + H2O <=> Dimethyl sulfide + 3-Hydroxypropanoate (R13452). Catalysed by DMSP lyase: I0D68_05675.
- Thiosulfate => Sulfite. Thiosulfate + Cyanide ion <=> Sulfite + Thiocyanate (R01931, EC 2.8.1.1). Catalysed by thiosulfate sulfurtransferase: glpE (I0D68_11850).

Other genes on the map
- I0D68_04715: ABC transporter substrate-binding protein [K15551]
